Organism: Cenchrus purpureus
Source: MapMan bin assignment (PLAZA 5.0)

Genes assigned to this bin (3):
- GWHGAORA009406
- GWHGAORA009419
- GWHGAORA046960

MapMan bin: Amino acid metabolism > degradation > branched-chain amino acid > valine > methylmalonate-semialdehyde dehydrogenase
Identifier: 4.2.7.6.2
Parent bin: Amino acid metabolism > degradation > branched-chain amino acid > valine
